# Folate biosynthesis - Pseudomonas entomophila
KEGG pathway pen00790
Organism: Pseudomonas entomophila (Prokaryotes > Bacteria > other Gammaproteobacteria > Pseudomonas)
Derived from the reference map by orthology, which does not show that the pathway is active here.
Class: Metabolism > Metabolism of cofactors and vitamins

[PreQ1 biosynthesis, GTP => 7-Aminomethyl-7-deazaguanine (module M00988, complete in this genome)]
1. GTP => Formamidopyrimidine nucleoside triphosphate. GTP + H2O <=> Formamidopyrimidine nucleoside triphosphate (R00428, EC 3.5.4.16). Catalysed by GTP cyclohydrolase IA: folE2 (PSEEN1521), PSEEN2519; GTP cyclohydrolase IB: PSEEN5515.
2. Formamidopyrimidine nucleoside triphosphate => 2,5-Diaminopyrimidine nucleoside triphosphate. Formamidopyrimidine nucleoside triphosphate + H2O <=> 2,5-Diaminopyrimidine nucleoside triphosphate + Formate (R05046, EC 3.5.4.16). Catalysed by GTP cyclohydrolase IA: folE2, PSEEN2519; GTP cyclohydrolase IB: PSEEN5515.
3. 2,5-Diaminopyrimidine nucleoside triphosphate <=> 2,5-Diamino-6-(5'-triphosphoryl-3',4'-trihydroxy-2'-oxopentyl)-amino-4-oxopyrimidine (R05048, EC 3.5.4.16). Catalysed by GTP cyclohydrolase IA: folE2, PSEEN2519; GTP cyclohydrolase IB: PSEEN5515.
4. 2,5-Diamino-6-(5'-triphosphoryl-3',4'-trihydroxy-2'-oxopentyl)-amino-4-oxopyrimidine => 7,8-Dihydroneopterin 3'-triphosphate. 7,8-Dihydroneopterin 3'-triphosphate + H2O <=> 2,5-Diamino-6-(5'-triphosphoryl-3',4'-trihydroxy-2'-oxopentyl)-amino-4-oxopyrimidine (R04639, EC 3.5.4.16). Catalysed by GTP cyclohydrolase IA: folE2, PSEEN2519; GTP cyclohydrolase IB: PSEEN5515.
5. 7,8-Dihydroneopterin 3'-triphosphate => 6-Carboxy-5,6,7,8-tetrahydropterin. 7,8-Dihydroneopterin 3'-triphosphate + H2O <=> 6-Carboxy-5,6,7,8-tetrahydropterin + Acetaldehyde + Triphosphate (R09959, EC 4.1.2.50). Catalysed by 6-pyruvoyltetrahydropterin/6-carboxytetrahydropterin synthase: PSEEN1910, PSEEN2520.
6. 6-Carboxy-5,6,7,8-tetrahydropterin => 7-Carboxy-7-carbaguanine. 6-Carboxy-5,6,7,8-tetrahydropterin <=> 7-Carboxy-7-carbaguanine + Ammonia (R10002, EC 4.3.99.3). Catalysed by 7-carboxy-7-deazaguanine synthase: PSEEN2518, PSEEN4084.
7. 7-Carboxy-7-carbaguanine => 7-Cyano-7-carbaguanine. 2 ATP + Ammonia + 7-Carboxy-7-carbaguanine <=> 2 AMP + 2 Diphosphate + 7-Cyano-7-carbaguanine (R09978, EC 6.3.4.20). Catalysed by 7-cyano-7-deazaguanine synthase: conserved hypothetical protein (PSEEN4083).
8. 7-Cyano-7-carbaguanine => 7-Aminomethyl-7-carbaguanine. 7-Aminomethyl-7-carbaguanine + 2 NADP+ <=> 7-Cyano-7-carbaguanine + 2 NADPH + 2 H+ (R07605, EC 1.7.1.13). Catalysed by 7-cyano-7-deazaguanine reductase: PSEEN3702.

[Molybdenum cofactor biosynthesis, GTP => molybdenum cofactor (module M00880, complete in this genome)]
1. GTP => (8S)-3',8-Cyclo-7,8-dihydroguanosine 5'-triphosphate. GTP + S-Adenosyl-L-methionine + Reduced acceptor <=> (8S)-3',8-Cyclo-7,8-dihydroguanosine 5'-triphosphate + 5'-Deoxyadenosine + L-Methionine + Acceptor (R09394, EC 4.1.99.22). Catalysed by GTP 3',8-cyclase: PSEEN1630, PSEEN4043.
2. (8S)-3',8-Cyclo-7,8-dihydroguanosine 5'-triphosphate => Precursor Z. (8S)-3',8-Cyclo-7,8-dihydroguanosine 5'-triphosphate + H2O <=> Precursor Z + Diphosphate (R11372, EC 4.6.1.17). Catalysed by cyclic pyranopterin monophosphate synthase: moaC (PSEEN4530).
3. Precursor Z => Molybdopterin. Precursor Z + 2 Thiocarboxy-[sulfur-carrier protein] <=> Molybdopterin + 2 Sulfur-carrier protein (R09395, EC 2.8.1.12). Catalysed by molybdopterin synthase catalytic subunit: moaE (PSEEN4528).
4. Molybdopterin => Adenylated molybdopterin. ATP + Molybdopterin <=> Diphosphate + Adenylated molybdopterin (R09726, EC 2.7.7.75). Catalysed by molybdopterin adenylyltransferase: moaB-1 (PSEEN3745), moaB-2 (PSEEN4045).
5. Adenylated molybdopterin => Molybdoenzyme molybdenum cofactor. Adenylated molybdopterin + Molybdate <=> Molybdoenzyme molybdenum cofactor + AMP + H2O (R09735, EC 2.10.1.1). Catalysed by molybdopterin molybdotransferase: moeA (PSEEN3744).

[Tetrahydrofolate biosynthesis, GTP => THF (module M00126, partly present)]
1. GTP => Formamidopyrimidine nucleoside triphosphate. Reaction R00428 (folE2, PSEEN2519, PSEEN5515), as in step 1 of module M00988.
2. Formamidopyrimidine nucleoside triphosphate => 2,5-Diaminopyrimidine nucleoside triphosphate. Reaction R05046 (folE2, PSEEN2519, PSEEN5515), as in step 2 of module M00988.
3. 2,5-Diaminopyrimidine nucleoside triphosphate => 2,5-Diamino-6-(5'-triphosphoryl-3',4'-trihydroxy-2'-oxopentyl)-amino-4-oxopyrimidine. Reaction R05048 (folE2, PSEEN2519, PSEEN5515), as in step 3 of module M00988.
4. 2,5-Diamino-6-(5'-triphosphoryl-3',4'-trihydroxy-2'-oxopentyl)-amino-4-oxopyrimidine => 7,8-Dihydroneopterin 3'-triphosphate. Reaction R04639 (folE2, PSEEN2519, PSEEN5515), as in step 4 of module M00988.
5. 7,8-Dihydroneopterin 3'-triphosphate => Dihydroneopterin phosphate. Reaction R04638. No gene is listed for this step.
6. Dihydroneopterin phosphate => 7,8-Dihydroneopterin. Reaction R04621. No gene is listed for this step.
7. 7,8-Dihydroneopterin => 6-(Hydroxymethyl)-7,8-dihydropterin. 7,8-Dihydroneopterin <=> Glycolaldehyde + 6-(Hydroxymethyl)-7,8-dihydropterin (R03504, EC 4.1.2.25). Catalysed by 7,8-dihydroneopterin aldolase/epimerase/oxygenase: folB (PSEEN0419).
8. 6-(Hydroxymethyl)-7,8-dihydropterin => 6-Hydroxymethyl-7,8-dihydropterin diphosphate. ATP + 6-(Hydroxymethyl)-7,8-dihydropterin <=> AMP + 6-Hydroxymethyl-7,8-dihydropterin diphosphate (R03503, EC 2.7.6.3). Catalysed by 2-amino-4-hydroxy-6-hydroxymethyldihydropteridine diphosphokinase: PSEEN0420, folK-2 (PSEEN4734).
9. From the product of step 7: 6-(Hydroxymethyl)-7,8-dihydropterin => Dihydropteroate. 6-(Hydroxymethyl)-7,8-dihydropterin + 4-Aminobenzoate <=> Dihydropteroate + H2O (R03066, EC 2.5.1.15). Catalysed by dihydropteroate synthase: folP (PSEEN0788).
10. From the product of step 8: 6-Hydroxymethyl-7,8-dihydropterin diphosphate => Dihydropteroate. 6-Hydroxymethyl-7,8-dihydropterin diphosphate + 4-Aminobenzoate <=> Diphosphate + Dihydropteroate (R03067, EC 2.5.1.15). Catalysed by dihydropteroate synthase: folP.
11. Dihydropteroate => Dihydrofolate. ATP + Dihydropteroate + L-Glutamate <=> ADP + Orthophosphate + Dihydrofolate (R02237, EC 6.3.2.12, 6.3.2.17). Catalysed by dihydrofolate synthase / folylpolyglutamate synthase: folC (PSEEN1692).
12. Dihydrofolate <=> Tetrahydrofolate. Tetrahydrofolate + NAD+ <=> Dihydrofolate + NADH + H+ (R00936, EC 1.5.1.3). Catalysed by dihydrofolate reductase: folA (PSEEN0273); dihydromonapterin reductase / dihydrofolate reductase: PSEEN4623. Alternatively: Tetrahydrofolate + NADP+ <=> Dihydrofolate + NADPH + H+ (R00939, EC 1.5.1.3). Catalysed by dihydrofolate reductase: folA; dihydromonapterin reductase / dihydrofolate reductase: PSEEN4623.

[Further reactions]
  GTP => 2,5-Diamino-6-(5-phospho-D-ribosylamino)pyrimidin-4(3H)-one. GTP + 4 H2O <=> Formate + 2,5-Diamino-6-(5-phospho-D-ribosylamino)pyrimidin-4(3H)-one + 2 Orthophosphate (R00425, EC 3.5.4.25). Catalysed by GTP cyclohydrolase II: ribA (PSEEN0596); 3,4-dihydroxy 2-butanone 4-phosphate synthase / GTP cyclohydrolase II: ribB_A (PSEEN0590), ribB_A-2 (PSEEN3037).
  7,8-Dihydroneopterin 3'-triphosphate => 6-Pyruvoyltetrahydropterin. 7,8-Dihydroneopterin 3'-triphosphate <=> 6-Pyruvoyltetrahydropterin + Triphosphate (R04286, EC 4.2.3.12). Catalysed by 6-pyruvoyltetrahydropterin/6-carboxytetrahydropterin synthase: PSEEN1910, PSEEN2520.
  7,8-Dihydroneopterin => 7,8-Dihydroxanthopterin. 7,8-Dihydroneopterin + Oxygen <=> 7,8-Dihydroxanthopterin + Formate + Glycolaldehyde (R11037, EC 1.13.11.81). Catalysed by 7,8-dihydroneopterin aldolase/epimerase/oxygenase: folB.
  7,8-Dihydroneopterin <=> 7,8-Dihydromonapterin (R11073, EC 5.1.99.8). Catalysed by 7,8-dihydroneopterin aldolase/epimerase/oxygenase: folB.
  7,8-Dihydromonapterin => 5,6,7,8-Tetrahydromonapterin. 5,6,7,8-Tetrahydromonapterin + NADP+ <=> 7,8-Dihydromonapterin + NADPH + H+ (R11019, EC 1.5.1.50). Catalysed by dihydromonapterin reductase / dihydrofolate reductase: PSEEN4623.
  Dihydrofolate <=> Folate. Dihydrofolate + NAD+ <=> Folate + NADH + H+ (R02235, EC 1.5.1.3). Catalysed by dihydrofolate reductase: folA.
  Folate => Tetrahydrofolate. Tetrahydrofolate + 2 NAD+ <=> Folate + 2 NADH + 2 H+ (R00937, EC 1.5.1.3). Catalysed by dihydrofolate reductase: folA.
  Tetrahydrofolate <=> THF-L-glutamate. ATP + Tetrahydrofolate + L-Glutamate <=> ADP + Orthophosphate + THF-L-glutamate (R00942, EC 6.3.2.17). Catalysed by dihydrofolate synthase / folylpolyglutamate synthase: folC.
  Folate => Tetrahydrofolate. Tetrahydrofolate + 2 NADP+ <=> Folate + 2 NADPH + 2 H+ (R00940, EC 1.5.1.3). Catalysed by dihydrofolate reductase: folA.
  Dihydrofolate <=> Folate. Dihydrofolate + NADP+ <=> Folate + NADPH + H+ (R02236, EC 1.5.1.3). Catalysed by dihydrofolate reductase: folA.
  Tetrahydrobiopterin => 4a-Hydroxytetrahydrobiopterin. L-Phenylalanine + Tetrahydrobiopterin + Oxygen <=> L-Tyrosine + 4a-Hydroxytetrahydrobiopterin (R07211, EC 1.14.16.1). Catalysed by phenylalanine-4-hydroxylase: phhA (PSEEN3892).
  4a-Hydroxytetrahydrobiopterin => Dihydrobiopterin. 4a-Hydroxytetrahydrobiopterin <=> Dihydrobiopterin + H2O (R04734, EC 4.2.1.96). Catalysed by 4a-hydroxytetrahydrobiopterin dehydratase: phhB (PSEEN3893).
  7,8-Dihydrobiopterin => Tetrahydrobiopterin. Tetrahydrobiopterin + NADP+ <=> 7,8-Dihydrobiopterin + NADPH + H+ (R11765, EC 1.5.1.3). Catalysed by dihydrofolate reductase: folA.
  Molybdoenzyme molybdenum cofactor => Guanylyl molybdenum cofactor. Molybdoenzyme molybdenum cofactor + GTP <=> Guanylyl molybdenum cofactor + Diphosphate (R11581, EC 2.7.7.77). Catalysed by molybdenum cofactor guanylyltransferase: mobA (PSEEN2972).
  Molybdoenzyme molybdenum cofactor => Cytidylyl molybdenum cofactor. Molybdoenzyme molybdenum cofactor + CTP <=> Cytidylyl molybdenum cofactor + Diphosphate (R11582, EC 2.7.7.76). Catalysed by molybdenum cofactor cytidylyltransferase: PSEEN2871.
  Chorismate => 4-Amino-4-deoxychorismate. Chorismate + L-Glutamine <=> 4-Amino-4-deoxychorismate + L-Glutamate (R01716, EC 2.6.1.85). Catalysed by para-aminobenzoate synthetase component I: PSEEN1897.
  4-Amino-4-deoxychorismate => 4-Aminobenzoate. 4-Amino-4-deoxychorismate <=> 4-Aminobenzoate + Pyruvate (R05553, EC 4.1.3.38). Catalysed by 4-amino-4-deoxychorismate lyase: PSEEN1622.
  THF-polyglutamate <=> THF-polyglutamate. ATP + THF-polyglutamate(n) + L-Glutamate <=> ADP + Orthophosphate + THF-polyglutamate(n+1) (R04241, EC 6.3.2.17). Catalysed by dihydrofolate synthase / folylpolyglutamate synthase: folC.

[Modules complete in this genome]
  Molybdenum cofactor biosynthesis, GTP => molybdenum cofactor (M00880)
  PreQ1 biosynthesis, GTP => 7-Aminomethyl-7-deazaguanine (M00988)
